679663.3 (emmamglass/ProbioticsAndWomensHealth): Nicotinate and nicotinamide metabolism
Organism: Corynebacterium canis
14 reactions and 15 genes.
The model file names no subsystems; reactions are grouped by the subsystem or pathway that their identifiers have in BiGG, VMH, KEGG or MetaCyc, so a group may be only a fragment of its pathway.
Gene identifiers with a prefix, such as actn:L083_6440, appear to be sequence matches in KEGG and can belong to other species.

- ATP + NAD <=> NADP + ADP + H+ in the cytosol. Rxnbwi-19.X (EC 2.7.1.23), encoded by actn:L083_6440 or cmq:B840_05880.
- H2O + NAD => AMP + 2 H+ + Nicotinamide ribonucleotide in the cytosol. NAD diphosphatase (EC 3.6.1.22, 3.6.1.9), encoded by cted:CTEST_03280 or mpa:MAP_3299c.
- Nicotinamide ribonucleotide + ATP <=> NAD + PPi in the cytosol. Atp:Nicotinamide-Nucleotide Adenylyltransferase, Nucleus (EC 2.7.7.1, 2.7.7.18), encoded by csan:E3227_06620 or mul:MUL_3692 or saal:L336_0198.
- H2O + Nicotinamide ribonucleotide <=> N-Ribosylnicotinamide + Phosphate in the cytosol. Nicotinamide ribonucleotide phosphohydrolase (EC 3.1.3.5), encoded by ibu:IB211_02953c or bih:BIP78_1623.
- ATP + N-Ribosylnicotinamide <=> ADP + H+ + Nicotinamide ribonucleotide in the cytosol. ATP:N-ribosylnicotinamide 5'-phosphotransferase (EC 2.7.1.22), encoded by saal:L336_0198.
- H2O + Nicotinamide ribonucleotide <=> NH3 + Nicotinate ribonucleotide in the cytosol. Nicotinamide-D-ribonucleotide amidohydrolase (EC 3.5.1.42), encoded by chn:A605_08510.
- ATP + Nicotinate ribonucleotide => Deamido-NAD + PPi in the cytosol. Atp:Nicotinamide-Nucleotide Adenylyltransferase, Nucleus (EC 2.7.7.1, 2.7.7.18), encoded by csan:E3227_06620 or mul:MUL_3692 or saal:L336_0198.
- H2O + Deamido-NAD <=> AMP + 2 H+ + Nicotinate ribonucleotide in the cytosol. Deamino-NAD+ nucleotidohydrolase (EC 3.6.1.22, 3.6.1.9), encoded by cted:CTEST_03280 or mpa:MAP_3299c.
- H2O + Nicotinate ribonucleotide => Nicotinate D-ribonucleoside + Phosphate in the cytosol. Nicotinate D-ribonucleotide phosphohydrolase (EC 3.1.3.5), encoded by ibu:IB211_02953c or bih:BIP78_1623.
- Nicotinate D-ribonucleoside + Phosphate <=> H+ + Niacin + Ribose 1-phosphate in the cytosol. Nicotinate D-ribonucleoside:orthophosphate ribosyltransferase (EC 2.4.2.1), encoded by cul:CULC22_00209.
- Nicotinamide + H2O <=> Niacin + NH3 in the cytosol. Nicotinamidase (EC 3.5.1.19, 3.5.1.4), encoded by cgy:CGLY_06165.
- PPi + Nicotinate ribonucleotide <=> PRPP + Niacin in the cytosol. Nicotinate Phosphoribosyltransferase (EC 2.4.2.11), encoded by aaxa:NCTC10138_01451 or chn:A605_11600.
- Phosphate + N-Ribosylnicotinamide <=> H+ + Nicotinamide + Ribose 1-phosphate in the cytosol. N-Ribosylnicotinamide:orthophosphate ribosyltransferase (EC 2.4.2.1), encoded by cul:CULC22_00209.
- ATP + NH3 + Deamido-NAD => NAD + PPi + AMP + 2 H+ in the cytosol. Nad(+) Synthetase (EC 6.3.1.5, 6.3.5.1), encoded by cpeg:CPELA_02420.

Genes: actn:L083_6440, cmq:B840_05880, cgy:CGLY_06165, csan:E3227_06620, mul:MUL_3692, saal:L336_0198, ibu:IB211_02953c, bih:BIP78_1623, aaxa:NCTC10138_01451, chn:A605_11600, cted:CTEST_03280, mpa:MAP_3299c, cul:CULC22_00209, cpeg:CPELA_02420, chn:A605_08510